MapMan bin: RNA biosynthesis > RNA polymerase II-dependent transcription > transcription co-activation > TAF module shared with SAGA/TFIId complexes > component TAF12
Species: Beta vulgaris subsp. vulgaris
Database: MapMan bin assignment (MapMan store resource 534)
Identifier: 15.3.4.1.5
Parent bin: RNA biosynthesis > RNA polymerase II-dependent transcription > transcription co-activation > TAF module shared with SAGA/TFIId complexes

Genes assigned to this bin (2):
- bv5_125290_zaaw
- bv4_077060_ytif
